# serotonin signaling pathway via receptors engaging G alphas protein family

Organism: Rattus rattus
Source: Rat Genome Database Pathway Ontology annotations
Evidence codes: ISO sequence orthology

Serotonin signaling via receptor family 4, 6, and 7 engages G alphas protein family resulting in activation of adenylyl cyclases and increased concentration of cAMP. There are seven receptor subtypes in family 4 and only one in families 6 and 7.

Genes annotated directly: ISO from SMPDB (11):
Adcy2, Creb1, Esr1, Gnas, Gnb1, Gng12, Htr4, Htr6, Htr7, Ppp1ca, Prkacb

Identifier: PW:0001091
Parent terms: is a serotonin signaling pathway
